Pathway: Flagellar assembly - Sinomonas cyclohexanicum
KEGG pathway ccyc02040
Organism: Sinomonas cyclohexanicum (Prokaryotes > Bacteria > Actinomycetota > Sinomonas)
Projected from a reference pathway through KEGG orthologs, so not all of it need apply to this organism.
Class: Cellular Processes > Cell motility

[Genes]
* SCMU_18210: RNA polymerase primary sigma factor [K03086]
